Fructose and mannose metabolism in Lachnospiraceae nov ERR1022274
Subsystem of AGORA2 Lachnospiraceae nov ERR1022274, a genome-scale metabolic model of Lachnospiraceae nov ERR1022274, version 2.01. It holds 4 reactions and 9 genes.
Reactions are grouped by the subsystem they have in other AGORA2 strains.

1. D-Fructose 1-Phosphate D-Glyceraldehyde-3-Phosphate-Lyase (FBA2), EC 4.1.2.13
   D-Fructose 1-phosphate ⇌ Dihydroxyacetone phosphate + D-Glyceraldehyde  (cytoplasm)
   Genes: ERR1022274.contigs.RAST.CDS.2905 or ERR1022274.contigs.RAST.CDS.425 or ERR1022274.contigs.RAST.CDS.2436

2. Hexokinase (D-Fructose:ATP) (HEX7), EC 2.7.1.1, 2.7.1.4
   ATP + D-Fructose → ADP + D-Fructose 6-phosphate + H+  (cytoplasm)
   Genes: ERR1022274.contigs.RAST.CDS.1949 or ERR1022274.contigs.RAST.CDS.2140

3. Alpha-galactosidase (EC 3.2.1.22) (MANA4)
   H2O + mannotriose (beta-1,4) ⇌ D-Galactose + Melibiose  (cytoplasm)
   Genes: ERR1022274.contigs.RAST.CDS.240 or ERR1022274.contigs.RAST.CDS.2400 or ERR1022274.contigs.RAST.CDS.291

4. Phosphomannomutase (PMANM), EC 5.4.2.8
   D-Mannose 1-phosphate ⇌ D-Mannose 6-phosphate  (cytoplasm)
   Genes: ERR1022274.contigs.RAST.CDS.1400